AGORA2 Enterococcus faecalis ERR1203921: Vitamin B12 metabolism
Organism: Enterococcus faecalis ERR1203921
10 reactions.

1. Cobinamide adenyltransferase, EC 2.5.1.17
   ATP + Cobinamide + H+ <=> Adenosyl cobinamide + triphosphate(5-)  (cytosol)
   MetaNetX MNXR81868

2. Adenosyl cobinamide kinase, EC 2.7.1.156
   Adenosyl cobinamide + ATP => Adenosyl cobinamide phosphate + ADP + H+  (cytosol)
   MetaNetX MNXR81559

3. Adenosyl cobinamide phosphate guanyltransferase, EC 2.7.1.156
   Adenosyl cobinamide phosphate + GTP + H+ => Adenosine-GDP-cobinamide + Diphosphate  (cytosol)
   MetaNetX MNXR356

4. Adenosylcobalamin 5-phosphate synthase, EC 3.1.3.73
   Adenosine-GDP-cobinamide + N1-(alpha-D-ribosyl)-5,6-dimethylbenzimidazole => Adenosylcobalamin + GMP + H+  (cytosol)
   MetaNetX MNXR81563

5. Oxygen Independent coproporphyrinogen-III oxidase, EC 1.3.99.22
   2 S-Adenosyl-L-methionine + Coproporphyrinogen III => 2 CO2 + 2 5-Deoxyadenosine + 2 L-methionine + Protoporphyrinogen IX  (cytosol)
   MetaNetX MNXR1273

6. protoporphyrinogen oxidase (anaerobic), EC 1.3.3.4
   3 Fumarate + Protoporphyrinogen IX => Protoporphyrin + 3 Succinate  (cytosol)
   MetaNetX MNXR69778

7. alpha-ribazole 5-phosphate phosphatase, EC 3.1.3.-
   N1-(5-Phospho-alpha-D-ribosyl)-5,6-dimethylbenzimidazole + H2O => phosphate + N1-(alpha-D-ribosyl)-5,6-dimethylbenzimidazole  (cytosol)
   MetaNetX MNXR4671

8. uroporphyrinogen methyltransferase, EC 2.1.1.107
   2 S-Adenosyl-L-methionine + Uroporphyrinogen III => 2 S-Adenosyl-L-homocysteine + dihydrosirohydrochlorin + H+  (cytosol)
   MetaNetX MNXR5286

9. sirohydrochlorin dehydrogenase (NAD), EC 1.3.1.76, 2.1.1.107
   dihydrosirohydrochlorin + NAD+ => H+ + NADH + sirohydrochlorin  (cytosol)
   MetaNetX MNXR69898

10. sirohydrochlorin ferrochelatase, EC 2.1.1.107, 1.3.1.76, 4.99.1.4
   Fe2+ + sirohydrochlorin => 3 H+ + Siroheme  (cytosol)
   MetaNetX MNXR69900